Purine nucleotide biosynthesis in [Enterobacter] lignolyticus SCF1

Class: Purine metabolism. Proteins placed by automatic annotation (unreviewed entries).

Other members. Genes: purR (Entcl_2172, E3G645)
